One subsystem of 2585119.3 (emmamglass/ProbioticsAndWomensHealth), a genome-scale metabolic model of Alistipes dispar: 4 reactions and 3 genes.
The model file names no subsystems; reactions are grouped by the subsystem or pathway that their identifiers have in BiGG, VMH, KEGG or MetaCyc, so a group may be only a fragment of its pathway.
Gene identifiers with a prefix, such as bfr:BF1290, appear to be sequence matches in KEGG and can belong to other species.

reaction | equation | compartment | EC | gene rule | PMID
3,4-Dihydroxyphenylglycolaldehyde Reductase | 3,4-Dihydroxymandelaldehyde + NADH + H+ ⇌ 3,4-Dihydroxyphenylethyleneglycol + NAD | cytosol | 1.1.1.1 | bfr:BF1290 | -
3-Hydroxyphenylacetate,NADH:oxygen oxidoreductase (3-hydroxylating) | 3-Hydroxyphenylacetate + NADH + O2 + H+ → Homoprotocatechuate + H2O + NAD | cytosol | 1.14.13.3, 1.14.14.9 | psil:PMA3_18105 | -
4-hydroxyphenylacetate,NADH:oxygen oxidoreductase (3-hydroxylating) | 4-Hydroxyphenylacetate + NADH + O2 + H+ → Homoprotocatechuate + H2O + NAD | cytosol | 1.14.13.3, 1.14.14.9 | psil:PMA3_18105 | -
3-Fumarylpyruvate Fumarylhydrolase | 3-Fumarylpyruvate + H2O → Pyruvate + H+ + Fumarate | cytosol | 3.7.1.-, 3.7.1.20, 3.7.1.5 | phe:Phep_0882 | -

Subsystem: Tyrosine metabolism